Coenzyme A biosynthesis in Natronoflexus pectinivorans

Class: Cofactor biosynthesis. Proteins placed by automatic annotation (unreviewed entries).

Sub-pathway: CoA from (R)-pantothenate
Step 1 of 5: pantothenate kinase (EC 2.7.1.33). Genes: coaX (EV194_1177, A0A4R2GB54)
  (R)-pantothenate + ATP = (R)-4'-phosphopantothenate + ADP + H(+) [RHEA:16373]
Step 3 of 5: phosphopantothenoylcysteine decarboxylase (EC 4.1.1.36); phosphopantothenate--cysteine ligase (CTP) (EC 6.3.2.5). Genes: coaBC (EV194_104197, A0A4R2GKX4)
  N-[(R)-4-phosphopantothenoyl]-L-cysteine + H(+) = (R)-4'-phosphopantetheine + CO2 [RHEA:16793]
  (R)-4'-phosphopantothenate + L-cysteine + CTP = N-[(R)-4-phosphopantothenoyl]-L-cysteine + CMP + diphosphate + H(+) [RHEA:19397]
Step 4 of 5: pantetheine-phosphate adenylyltransferase (EC 2.7.7.3). Genes: coaD (EV194_101172, A0A4R2GMN9)
  (R)-4'-phosphopantetheine + ATP + H(+) = 3'-dephospho-CoA + diphosphate [RHEA:19801]
Step 5 of 5: dephospho-CoA kinase (EC 2.7.1.24). Genes: coaE (EV194_12112, A0A4R2G6P4)
  3'-dephospho-CoA + ATP = ADP + CoA + H(+) [RHEA:18245]
